Pathway: Cobalamin transport and metabolism - Echinicola vietnamensis
KEGG pathway evi04980
Organism: Echinicola vietnamensis (Prokaryotes > Bacteria > Bacteroidota > Echinicola)
Derived from the reference map by orthology, which does not show that the pathway is active here.
Class: Organismal Systems > Digestive system

[Interactions and regulation (reference wiring, genes placed by orthology)]
* Echvi_2203 [MMAB] activates Cob(II)alamin by binding.
* Cobamide coenzyme activates Echvi_4683 [MUT]/Echvi_4684 [MUT].
* Cobamide coenzyme binds Echvi_0003 [MMAA].
* Echvi_0003 [MMAA] binds Echvi_4683 [MUT]/Echvi_4684 [MUT].

[Genes]
* Echvi_2203: ATP:cob(I)alamin adenosyltransferase [K00798; EC 2.5.1.17]
* Echvi_0003: LAO/AO transport system ATPase [K07588; EC 3.6.5.-]
* Echvi_4683: methylmalonyl-CoA mutase, N-terminal domain/subunit [K01847; EC 5.4.99.2]
* Echvi_4684: methylmalonyl-CoA mutase, N-terminal domain/subunit [K01847; EC 5.4.99.2]
* Echvi_3638: 5-methyltetrahydrofolate--homocysteine methyltransferase [K00548; EC 2.1.1.13]
* Echvi_3639: cobalamin-dependent methionine synthase I [K00548; EC 2.1.1.13]
